# alpha-Linolenic acid metabolism - Micromonospora carbonacea
KEGG pathway mcab00592
Organism: Micromonospora carbonacea (Prokaryotes > Bacteria > Actinomycetota > Micromonospora)
The steps and any description are KEGG's general ones. This genome's genes are matched to them by orthology.
Class: Metabolism > Lipid metabolism

Reactions:
  3-Oxo-OPC8-CoA => OPC6-CoA. OPC6-CoA + Acetyl-CoA <=> CoA + 3-Oxo-OPC8-CoA (R07891, EC 2.3.1.16). Catalysed by acetyl-CoA acyltransferase: HXZ27_09385, HXZ27_30830.
  3-Oxo-OPC6-CoA => OPC4-CoA. OPC4-CoA + Acetyl-CoA <=> CoA + 3-Oxo-OPC6-CoA (R07895, EC 2.3.1.16). Catalysed by acetyl-CoA acyltransferase: HXZ27_09385, HXZ27_30830.
  3-Oxo-OPC4-CoA => (+)-7-Isojasmonic acid CoA. (+)-7-Isojasmonic acid CoA + Acetyl-CoA <=> CoA + 3-Oxo-OPC4-CoA (R07899, EC 2.3.1.16). Catalysed by acetyl-CoA acyltransferase: HXZ27_09385, HXZ27_30830.
